# Ctif
Organism: Rattus norvegicus (translated from human by orthology)
Identifier: A0A8I6AIM0

Regulation collected from pathway and interaction resources:
1. A0A0G2JSI8 regulates transcription of Ctif [HTRIdb; PMID 20610535]
2. E2f4 regulates transcription of Ctif [HTRIdb; PMID 17531812]
3. Esr2 induces transcription of Ctif [HTRI, HTRIdb, DoRothEA confidence D; PMID 20034404]
4. Foxp3 regulates transcription of Ctif [HTRIdb; PMID 20554955]
5. Binding partners, no direction known: A0A0G2K7X6 [HINT, HuRI, IntAct; PMID 33961781, 32296183]; Ddx19b [HINT, HuRI; PMID 33961781]